Organism: Arabidopsis thaliana
Source: MapMan bin assignment (PLAZA 5.0)

Genes assigned to this bin (1):
- AT2G03390 (uvrB/uvrC motif-containing protein)

MapMan bin: Protein homeostasis > proteolysis > serine-type peptidase activities > chloroplast Clp-type protease complex > adaptor component ClpF
Identifier: 19.4.2.9.7
Parent bin: Protein homeostasis > proteolysis > serine-type peptidase activities > chloroplast Clp-type protease complex
